Organism: Rhodococcus gordoniae. Proteins placed by automatic annotation (unreviewed entries).

Sub-pathway: heme O from protoheme
Step 1 of 1: heme o synthase (EC 2.5.1.141). Genes: cyoE (NCTC13296_00706, A0A379LV29)
  heme b + (2E,6E)-farnesyl diphosphate + H2O = Fe(II)-heme o + diphosphate [RHEA:28070]

Pathway: heme O biosynthesis (porphyrin-containing compound metabolism) in Rhodococcus gordoniae.
